L-isoleucine biosynthesis in Pedobacter yonginensis

Class: Amino-acid biosynthesis. Proteins placed by automatic annotation (unreviewed entries).

Sub-pathway: 2-oxobutanoate from L-threonine
Step 1 of 1: threonine ammonia-lyase (EC 4.3.1.19). Genes: ilvA (DHW03_12685, A0A317ELG9)
  L-threonine = 2-oxobutanoate + NH4(+) [RHEA:22108]

Sub-pathway: L-isoleucine from 2-oxobutanoate
Step 1 of 4: acetolactate synthase (EC 2.2.1.6). Genes: ilvN (DHW03_12635, A0A317ELF7), ilvB (DHW03_12630, A0A317EP59)
  2 pyruvate + H(+) = (2S)-2-acetolactate + CO2 [RHEA:25249]
Step 2 of 4: ketol-acid reductoisomerase (NADP(+)) (EC 1.1.1.86); ketol-acid reductoisomerase [NAD(P)(+)] (EC 1.1.1.383). Genes: ilvC (DHW03_12645, A0A317EJ46)
  (2R)-2,3-dihydroxy-3-methylbutanoate + NADP(+) = (2S)-2-acetolactate + NADPH + H(+) [RHEA:22068]
  (2R,3R)-2,3-dihydroxy-3-methylpentanoate + NADP(+) = (S)-2-ethyl-2-hydroxy-3-oxobutanoate + NADPH + H(+) [RHEA:13493]
Step 3 of 4: dihydroxy-acid dehydratase (EC 4.2.1.9). Genes: ilvD (DHW03_12620, A0A317ENJ4)
  (2R,3R)-2,3-dihydroxy-3-methylpentanoate = (S)-3-methyl-2-oxopentanoate + H2O [RHEA:27694]
  (2R)-2,3-dihydroxy-3-methylbutanoate = 3-methyl-2-oxobutanoate + H2O [RHEA:24809]
Step 4 of 4: branched-chain-amino-acid transaminase (EC 2.6.1.42). Genes: ilvE (DHW03_12615, A0A317EKI1)
  L-leucine + 2-oxoglutarate = 4-methyl-2-oxopentanoate + L-glutamate [RHEA:18321]
  L-isoleucine + 2-oxoglutarate = (S)-3-methyl-2-oxopentanoate + L-glutamate [RHEA:24801]
  L-valine + 2-oxoglutarate = 3-methyl-2-oxobutanoate + L-glutamate [RHEA:24813]
Step 4 of 4: branched-chain-amino-acid transaminase (EC 2.6.1.42). Genes: DHW03_10820 (A0A317EQD4)
  L-isoleucine + 2-oxoglutarate = (S)-3-methyl-2-oxopentanoate + L-glutamate [RHEA:24801]
  L-valine + 2-oxoglutarate = 3-methyl-2-oxobutanoate + L-glutamate [RHEA:24813]
  L-leucine + 2-oxoglutarate = 4-methyl-2-oxopentanoate + L-glutamate [RHEA:18321]
